Organism: Punica granatum
Source: MapMan bin assignment (PLAZA 5.0)

Genes assigned to this bin (1):
- PGR042G3241

MapMan bin: Photosynthesis > photophosphorylation > cytochrome b6/f complex > component PetM/VII
Identifier: 1.1.2.7
Parent bin: Photosynthesis > photophosphorylation > cytochrome b6/f complex
